Tetrahydrobiopterin biosynthesis in Lipotes vexillifer

Class: Cofactor biosynthesis. Proteins placed by automatic annotation (unreviewed entries).

Sub-pathway: tetrahydrobiopterin from 7,8-dihydroneopterin triphosphate
Step 1 of 3: 6-pyruvoyltetrahydropterin synthase (EC 4.2.3.12). Genes: PTS (A0A340XZR1)
  7,8-dihydroneopterin 3'-triphosphate = 6-pyruvoyl-5,6,7,8-tetrahydropterin + triphosphate + H(+) [RHEA:22048]
